AGORA2 Eggerthella lenta 11C: Heme synthesis
Organism: Eggerthella lenta 11C
6 reactions and 16 genes.

1. Coproporphyrinogen Oxidase (O2 Required), EC 1.3.3.3
   Coproporphyrinogen III + 2 H+ + O2 => 2 CO2 + 2 H2O + Protoporphyrinogen IX  (cytosol)
   Genes: Eggerthella_lenta_11C.CDS.2610_CDS or Eggerthella_lenta_11C.CDS.386 or Eggerthella_lenta_11C.CDS.2610 or Eggerthella_lenta_11C.CDS.1173 or Eggerthella_lenta_11C.CDS.386_CDS or Eggerthella_lenta_11C.CDS.1173_CDS

2. Ferrochelatase, Cytosol
   Fe2+ + Protoporphyrin => 2 H+ + Protoheme  (cytosol)
   Genes: Eggerthella_lenta_11C.CDS.292 or Eggerthella_lenta_11C.CDS.292_CDS

3. glutamate-1-semialdehyde aminotransferase, EC 5.4.3.8
   L-Glutamate 1-semialdehyde <=> 5-Amino-4-oxopentanoate  (cytosol)
   Genes: Eggerthella_lenta_11C.CDS.1294_CDS or Eggerthella_lenta_11C.CDS.1294

4. Porphobilinogen Synthase, EC 4.2.1.24
   2 5-Amino-4-oxopentanoate => 2 H2O + H+ + Porphobilinogen  (cytosol)
   Genes: Eggerthella_lenta_11C.CDS.1296_CDS or Eggerthella_lenta_11C.CDS.1296

5. Hydroxymethylbilane Synthase, EC 2.5.1.61, 4.3.1.8
   H2O + 4 Porphobilinogen => Hydroxymethylbilane + 4 Ammonium  (cytosol)
   Genes: Eggerthella_lenta_11C.CDS.1299_CDS or Eggerthella_lenta_11C.CDS.1299

6. Uroporphyrinogen-Iii Synthase, EC 4.2.1.75
   Hydroxymethylbilane => H2O + Uroporphyrinogen III  (cytosol)
   Genes: Eggerthella_lenta_11C.CDS.1298 or Eggerthella_lenta_11C.CDS.1298_CDS